# 1-phosphatidylinositol 4,5-bisphosphate phosphodiesterase delta-3 (1-phosphatidylinositol 4,5-bisphosphate phosphodiesterase delta-1, PLCD1, UniProt A2VDM2)

Organism: Bos taurus
EC: 3.1.4.11

## Function
The production of the second messenger molecules diacylglycerol (DAG) and inositol 1,4,5-trisphosphate (IP3) is mediated by activated phosphatidylinositol-specific phospholipase C enzymes. Essential for trophoblast and placental development.

## Reactions catalysed
Inositol 1,4,5-trisphosphate + Water => 1,2-diacylglycerol + 1-phosphatidyl-1D-myo-inositol 4,5-biphosphate